Organism: Candidatus Contendobacter odensis Run_B_J11. Proteins placed by automatic annotation (unreviewed entries).

Member: chorismate lyase (EC 4.1.3.40). Genes: ubiC (BN874_1260045, A0A7U7G9F2)
  chorismate = 4-hydroxybenzoate + pyruvate [RHEA:16505]
Member: 4-hydroxybenzoate polyprenyltransferase (EC 2.5.1.39). Genes: ubiA (BN874_1260046, A0A7U7J2T1)
  all-trans-octaprenyl diphosphate + 4-hydroxybenzoate = 4-hydroxy-3-(all-trans-octaprenyl)benzoate + diphosphate [RHEA:27782]
Member: 2-methoxy-6-polyprenyl-1,4-benzoquinol methylase (EC 2.1.1.201); demethylmenaquinone methyltransferase (EC 2.1.1.163). Genes: ubiE (BN874_80023, A0A7U7J643)
  a 2-methoxy-6-(all-trans-polyprenyl)benzene-1,4-diol + S-adenosyl-L-methionine = a 5-methoxy-2-methyl-3-(all-trans-polyprenyl)benzene-1,4-diol + S-adenosyl-L-homocysteine + H(+) [RHEA:28286]
  a 2-demethylmenaquinol + S-adenosyl-L-methionine = a menaquinol + S-adenosyl-L-homocysteine + H(+) [RHEA:42640]
Member: 4-hydroxy-3-polyprenylbenzoate decarboxylase (EC 4.1.1.98). Genes: ubiD (BN874_320013, A0A7U7GDU9)
  a 4-hydroxy-3-(all-trans-polyprenyl)benzoate + H(+) = a 2-(all-trans-polyprenyl)phenol + CO2 [RHEA:41680]
Member: 3-demethylubiquinol 3-O-methyltransferase (EC 2.1.1.64); 2-polyprenyl-6-hydroxyphenol methylase (EC 2.1.1.222). Genes: ubiG (BN874_1870007, A0A7U7GAC7)
  a 3-demethylubiquinol + S-adenosyl-L-methionine = a ubiquinol + S-adenosyl-L-homocysteine + H(+) [RHEA:44380]
  a 3-(all-trans-polyprenyl)benzene-1,2-diol + S-adenosyl-L-methionine = a 2-methoxy-6-(all-trans-polyprenyl)phenol + S-adenosyl-L-homocysteine + H(+) [RHEA:31411]
Member: 3-demethoxyubiquinol 3-hydroxylase (EC 1.14.99.60). Genes: coq (BN874_510021, A0A7U7J4S1)
  a 5-methoxy-2-methyl-3-(all-trans-polyprenyl)benzene-1,4-diol + AH2 + O2 = a 3-demethylubiquinol + A + H2O [RHEA:50908]
Other members. Genes: ubiH (BN874_120107, A0A7U7G8J0), visC (BN874_120108, A0A7U7G935), yhbV (BN874_2540007, A0A7U7GBV3), ubiB (BN874_80025, A0A7U7GFA3), ubiJ (BN874_80024, A0A7U7GFJ9), yhbU (BN874_980001, A0A7U7GGR3), ubiK (BN874_10007, A0A7U7J255), ubiT (BN874_2540003, A0A7U7J2Z3)

Pathway: ubiquinone biosynthesis (cofactor biosynthesis) in Candidatus Contendobacter odensis Run_B_J11.
